Amplification of signal from the kinetochores

Organism: Xenopus tropicalis
Source: Reactome R-XTR-141424

Inferred computationally, by protein orthology, from the curated human pathway; names of forms and residue numbers follow that pathway's proteins.

Parent pathway: Mitotic Spindle Checkpoint
Child pathways:
- Amplification of signal from unattached kinetochores via a MAD2 inhibitory signal

References, PMID: 14593737

Participating genes (sub-pathways included) (73): ahctf1, aurkb, b9d2, birc5l, bub1, bub1b, bub3, cdc20, cdca8, cenpc, cenpe, cenpf, cenph, cenpi, cenpk, cenpl, cenpm, cenpn, cenpo, cenpp, cenps, cenpt, cenpu, clasp1, dsn1, dync1i1, dync1i2, dync1li1, dync1li2, dynll1, ercc6l, incenp, knl1, mad1l1, mad2l1, mapre1, mis12, ndc80, nde1, ndel1, nsl1, nudc, nup107, nup133, nup37, nup43, nup85, nup98, pafah1b1, plk1, pmf1, ppp1cc, ppp2ca, ppp2cb, ppp2r1a, ppp2r1b, ppp2r5a, ppp2r5b, ppp2r5c, ppp2r5e, ranbp2, rangap1, rcc2, rps27, sec13, seh1l, sgo2, ska2, spc25, taok1, xpo1, zw10, zwilch